A KEGG organism pathway
Organism: Vicugna pacos (alpaca) (Eukaryotes > Animals > Mammals > Artiodactyla)
Genes are placed on KEGG's reference pathway by orthology. The organism may not use every step.

## Reactions
UDP-alpha-D-galactose + Procollagen 5-hydroxy-L-lysine <=> UDP + 5-(D-Galactosyloxy)-L-lysine-procollagen (R03380, EC 2.4.1.50). Catalysed by collagen beta-1,O-galactosyltransferase: COLGALT2 (102536197), COLGALT1 (102539210); lysyl hydroxylase/galactosyltransferase/glucosyltransferase: PLOD3 (102527284).
UDP-glucose + 5-(D-Galactosyloxy)-L-lysine-procollagen <=> UDP + 1,2-D-Glucosyl-5-D-(galactosyloxy)-L-lysine-procollagen (R04491, EC 2.4.1.66). Catalysed by lysyl hydroxylase/galactosyltransferase/glucosyltransferase: PLOD3.
UDP-N-acetyl-D-galactosamine + [Protein]-L-serine <=> UDP + Tn antigen (R05907, EC 2.4.1.41). Catalysed by polypeptide N-acetylgalactosaminyltransferase: GALNT11 (102524886), GALNT4 (102525403), GALNT12 (102526621), GALNT6 (102527730), GALNT7 (102527731), GALNT1 (102527822), GALNT14 (102530822), GALNT18 (102531204), GALNT13 (102531649), GALNT10 (102533145), GALNT5 (102534367), GALNTL5 (102534688), GALNTL6 (102536049), GALNT15 (102536496), GALNT9 (102536675), GALNT16 (102539258), GALNT17 (102542932), GALNT2 (102544345), GALNT3 (102545687).
UDP-D-galactose + Tn antigen <=> UDP + Thomsen-Friedenreich antigen (R05908, EC 2.4.1.122). Catalysed by glycoprotein-N-acetylgalactosamine 3-beta-galactosyltransferase: C1GALT1 (102543483); C1GALT1-specific chaperone 1: C1GALT1C1L (102537663), C1GALT1C1 (102544031).
Dolichyl phosphate D-mannose + [Protein]-L-serine <=> Dolichyl phosphate + G13027 (R07620, EC 2.4.1.109). Catalysed by dolichyl-phosphate-mannose-protein mannosyltransferase: POMT1 (102526409), POMT2 (102538251).
UDP-D-xylose + G13051 <=> UDP + G03532 (R09290, EC 2.4.2.42). Catalysed by UDP-D-xylose:beta-D-glucoside alpha-1,3-D-xylosyltransferase: GXYLT2 (102536921), GXYLT1 (102542600).
GDP-L-fucose + [Protein]-L-serine <=> GDP + G13052 (R09295, EC 2.4.1.221). Catalysed by peptide-O-fucosyltransferase: POFUT1 (102527551), POFUT2 (102530451).
UDP-N-acetyl-D-glucosamine + G13052 <=> UDP + G13053 (R09296, EC 2.4.1.222). Catalysed by fringe: LFNG (102527071), MFNG (102542233), RFNG (102546125).
CMP-N-acetylneuraminate + G13054 <=> CMP + G05914 (R09297, EC 2.4.3.6). Catalysed by N-acetyllactosaminide alpha-2,3-sialyltransferase (sialyltransferase 6): ST3GAL3 (102542042).
CMP-N-acetylneuraminate + G13054 <=> CMP + G10982 (R09298, EC 2.4.3.1). Catalysed by beta-galactoside alpha-2,6-sialyltransferase (sialyltransferase 1): ST6GAL1 (102528330); beta-galactoside alpha-2,6-sialyltransferase (sialyltransferase 2): ST6GAL2 (102531986).
UDP-D-galactose + G13053 <=> UDP + G13054 (R09299, EC 2.4.1.-). Catalysed by beta-1,4-galactosyltransferase 1: B4GALT1 (102530069); beta-1,4-galactosyltransferase 2: B4GALT2 (102545619); beta-1,4-galactosyltransferase 3: B4GALT3 (102528926), 102540736.
UDP-N-acetyl-D-glucosamine + [Protein]-L-serine <=> UDP + G12573 (R09304, EC 2.4.1.255). Catalysed by protein O-GlcNAc transferase: OGT (102543781); EGF domain-specific O-GlcNAc transferase: EOGT (102532387).
UDP-D-glucose + [Protein]-L-serine <=> UDP + G13051 (R09315, EC 2.4.1.376). Catalysed by EGF-domain serine glucosyl/xylosyltransferase: POGLUT1 (102537660).
UDP-D-glucose + G13052 <=> UDP + G10981 (R09316, EC 2.4.1.-). Catalysed by UDP-glucose:O-linked fucose beta-1,3-glucosyltransferase: B3GLCT (102528786).
UDP-D-xylose + G03532 <=> UDP + G10913 (R12637, EC 2.4.2.62). Catalysed by xylosyl alpha-1,3-xylosyltransferase: XXYLT1 (102528842).

## Other genes on the map
POFUT3 (102536228): peptide-O-fucosyltransferase [K09669; EC 2.4.1.221]
POFUT4 (102538575): peptide-O-fucosyltransferase [K11257; EC 2.4.1.221]

The pathway described above: Other types of O-glycan biosynthesis - Vicugna pacos (alpaca)
KEGG pathway vpc00514
Class: Metabolism > Glycan biosynthesis and metabolism
